Purine nucleoside salvage in Streptococcus salivarius K12

Class: Purine metabolism. Proteins placed by automatic annotation (unreviewed entries).

Member: purine-nucleoside phosphorylase (EC 2.4.2.1). Genes: RSSL_00170 (J7T792)
  a purine 2'-deoxy-D-ribonucleoside + phosphate = a purine nucleobase + 2-deoxy-alpha-D-ribose 1-phosphate [RHEA:36431]
